Coenzyme A biosynthesis in Pseudoalteromonas phenolica

Class: Cofactor biosynthesis. Proteins placed by automatic annotation (unreviewed entries).

Sub-pathway: CoA from (R)-pantothenate
Step 1 of 5: pantothenate kinase (EC 2.7.1.33). Genes: coaX (PP2015_141, A0A0S2JXE9)
  (R)-pantothenate + ATP = (R)-4'-phosphopantothenate + ADP + H(+) [RHEA:16373]
Step 3 of 5: phosphopantothenoylcysteine decarboxylase (EC 4.1.1.36); phosphopantothenate--cysteine ligase (CTP) (EC 6.3.2.5). Genes: coaBC (PP2015_246, A0A0S2JY79)
  N-[(R)-4-phosphopantothenoyl]-L-cysteine + H(+) = (R)-4'-phosphopantetheine + CO2 [RHEA:16793]
  (R)-4'-phosphopantothenate + L-cysteine + CTP = N-[(R)-4-phosphopantothenoyl]-L-cysteine + CMP + diphosphate + H(+) [RHEA:19397]
Step 4 of 5: pantetheine-phosphate adenylyltransferase (EC 2.7.7.3). Genes: coaD (PP2015_2931, A0A0S2K563)
  (R)-4'-phosphopantetheine + ATP + H(+) = 3'-dephospho-CoA + diphosphate [RHEA:19801]
Step 5 of 5: dephospho-CoA kinase (EC 2.7.1.24). Genes: coaE (PP2015_571, A0A0S2JYX4)
  3'-dephospho-CoA + ATP = ADP + CoA + H(+) [RHEA:18245]
